# Galactose metabolism - Chitinimonas koreensis
KEGG pathway cks00052
Organism: Chitinimonas koreensis (Prokaryotes > Bacteria > Betaproteobacteria > Chitinimonas)
The steps and any description are KEGG's general ones. This genome's genes are matched to them by orthology.
Class: Metabolism > Carbohydrate metabolism

## Galactonate degradation, De Ley-Doudoroff pathway, galactonate => glycerate-3P (module M00552, complete in this genome)
(1) D-Galactonate => 2-Dehydro-3-deoxy-D-galactonate. D-Galactonate <=> 2-Dehydro-3-deoxy-D-galactonate + H2O (R03033, EC 4.2.1.6). Catalysed by galactonate dehydratase: dgoD (H9L41_17880).
(2) 2-Dehydro-3-deoxy-D-galactonate => 2-Dehydro-3-deoxy-6-phospho-D-galactonate. ATP + 2-Dehydro-3-deoxy-D-galactonate <=> ADP + 2-Dehydro-3-deoxy-6-phospho-D-galactonate (R03387, EC 2.7.1.58). Catalysed by 2-dehydro-3-deoxygalactonokinase: H9L41_05000, H9L41_17885.
(3) 2-Dehydro-3-deoxy-6-phospho-D-galactonate => D-Glyceraldehyde 3-phosphate. 2-Dehydro-3-deoxy-6-phospho-D-galactonate <=> Pyruvate + D-Glyceraldehyde 3-phosphate (R01064, EC 4.1.2.21). Catalysed by 2-dehydro-3-deoxyphosphogalactonate aldolase: H9L41_04995, H9L41_17875.
(4) D-Glyceraldehyde 3-phosphate => 3-Phospho-D-glyceroyl phosphate. D-Glyceraldehyde 3-phosphate + Orthophosphate + NAD+ <=> 3-Phospho-D-glyceroyl phosphate + NADH + H+ (R01061, EC 1.2.1.12). Catalysed by glyceraldehyde 3-phosphate dehydrogenase (phosphorylating): gap (H9L41_09635), gap (H9L41_23365).
(5) 3-Phospho-D-glyceroyl phosphate => 3-Phospho-D-glycerate. ATP + 3-Phospho-D-glycerate <=> ADP + 3-Phospho-D-glyceroyl phosphate (R01512, EC 2.7.2.3). Catalysed by phosphoglycerate kinase: H9L41_23360.

## Further reactions
UDP-alpha-D-galactose <=> UDP-glucose. UDP-glucose <=> UDP-alpha-D-galactose (R00291, EC 5.1.3.2). Catalysed by UDP-glucose 4-epimerase: galE (H9L41_17510), galE (H9L41_22185).
D-Tagatose 6-phosphate <=> D-Tagatose 1,6-bisphosphate. D-Tagatose 6-phosphate + ATP <=> D-Tagatose 1,6-bisphosphate + ADP (R03236, EC 2.7.1.11). Catalysed by ATP-dependent phosphofructokinase / diphosphate-dependent phosphofructokinase: H9L41_18870.
D-Tagatose 1,6-bisphosphate <=> Glycerone phosphate + D-Glyceraldehyde 3-phosphate (R01069, EC 4.1.2.40). Catalysed by D-tagatose-1,6-bisphosphate aldolase subunit GatZ/KbaZ: H9L41_17950.
alpha-D-Glucose <=> alpha-D-Glucose 6-phosphate. ATP + alpha-D-Glucose <=> ADP + alpha-D-Glucose 6-phosphate (R01786, EC 2.7.1.2). Catalysed by glucokinase: H9L41_09565.
Galactan => D-Galactose. Galactan + H2O <=> D-Galactose + Galactan (R01105, EC 3.2.1.23). Catalysed by beta-galactosidase: H9L41_11610, H9L41_17895.
Sucrose => D-Glucose + D-Fructose. Sucrose + H2O <=> D-Fructose + D-Glucose (R00801, EC 3.2.1.20). Catalysed by alpha-glucosidase: H9L41_06505, H9L41_09595, H9L41_09970.
D-Glucose 1-phosphate <=> UDP-glucose. UTP + D-Glucose 1-phosphate <=> Diphosphate + UDP-glucose (R00289, EC 2.7.7.9). Catalysed by UTP--glucose-1-phosphate uridylyltransferase: galU (H9L41_09785).
D-Glucose 1-phosphate <=> alpha-D-Glucose 6-phosphate (R00959, EC 5.4.2.2). Catalysed by phosphoglucomutase: H9L41_04390.
D-Galactosamine 6-phosphate => D-Tagatose 6-phosphate. D-Galactosamine 6-phosphate + H2O <=> D-Tagatose 6-phosphate + Ammonia (R08365, EC 3.5.99.-). Catalysed by D-galactosamine 6-phosphate deaminase/isomerase: H9L41_17940.

## Modules complete in this genome
Galactonate degradation, De Ley-Doudoroff pathway, galactonate => glycerate-3P (M00552)
